# Folate transport and metabolism - Malaciobacter mytili
KEGG pathway amyt04981
Organism: Malaciobacter mytili (Prokaryotes > Bacteria > Campylobacterota > Malaciobacter)
Derived from the reference map by orthology, which does not show that the pathway is active here.
Class: Organismal Systems > Digestive system

## Genes
  fau (AMYT_1829): 5-formyltetrahydrofolate cycloligase [K01934; EC 6.3.3.2]
  folA (AMYT_2379): dihydrofolate reductase [K00287; EC 1.5.1.3]
  glyA2 (AMYT_0041): serine hydroxymethyltransferase [K00600; EC 2.1.2.1]
  glyA1 (AMYT_0856): serine hydroxymethyltransferase [K00600; EC 2.1.2.1]
  thyA (AMYT_2380): thymidylate synthase [K00560; EC 2.1.1.45]
  metH (AMYT_0170): cobalamin-dependent methionine synthase [K00548; EC 2.1.1.13]
